Lipoprotein biosynthesis (diacylglyceryl transfer) in Caballeronia arvi

Class: Protein modification. Proteins placed by automatic annotation (unreviewed entries).

Member: phosphatidylglycerol--prolipoprotein diacylglyceryl transferase (EC 2.5.1.145). Genes: lgt (AWB74_00679, A0A158FIQ1)
  L-cysteinyl-[prolipoprotein] + a 1,2-diacyl-sn-glycero-3-phospho-(1'-sn-glycerol) = an S-1,2-diacyl-sn-glyceryl-L-cysteinyl-[prolipoprotein] + sn-glycerol 1-phosphate + H(+) [RHEA:56712]
